Fatty acid beta-oxidation in Oceanisphaera arctica

Class: Lipid metabolism. Proteins placed by automatic annotation (unreviewed entries).

Member: enoyl-CoA hydratase (EC 4.2.1.17); 3-hydroxyacyl-CoA dehydrogenase (EC 1.1.1.35); 3-hydroxybutyryl-CoA epimerase (EC 5.1.2.3); Delta(3)-Delta(2)-enoyl-CoA isomerase (EC 5.3.3.8). Genes: fadB (UN63_14495, A0A2P5TJ10)
  a (3S)-3-hydroxyacyl-CoA = a (2E)-enoyl-CoA + H2O [RHEA:16105]
  a (3S)-3-hydroxyacyl-CoA + NAD(+) = a 3-oxoacyl-CoA + NADH + H(+) [RHEA:22432]
  a 4-saturated-(3S)-3-hydroxyacyl-CoA = a (3E)-enoyl-CoA + H2O [RHEA:20724]
  (3S)-3-hydroxybutanoyl-CoA = (3R)-3-hydroxybutanoyl-CoA [RHEA:21760]
  a (3E)-enoyl-CoA = a 4-saturated (2E)-enoyl-CoA [RHEA:45228]
  a (3Z)-enoyl-CoA = a 4-saturated (2E)-enoyl-CoA [RHEA:45900]
Member: long-chain-acyl-CoA dehydrogenase (EC 1.3.8.8); medium-chain acyl-CoA dehydrogenase (EC 1.3.8.7). Genes: fadE (UN63_10910, A0A2P5TL05), UN63_01440 (A0A2P5TR37)
  a long-chain 2,3-saturated fatty acyl-CoA + oxidized [electron-transfer flavoprotein] + H(+) = a long-chain (2E)-enoyl-CoA + reduced [electron-transfer flavoprotein] [RHEA:17721]
  a medium-chain 2,3-saturated fatty acyl-CoA + oxidized [electron-transfer flavoprotein] + H(+) = a medium-chain (2E)-enoyl-CoA + reduced [electron-transfer flavoprotein] [RHEA:14477]
Member: acetyl-CoA C-acyltransferase (EC 2.3.1.16). Genes: fadA (UN63_14490, A0A2P5TJ14)
  an acyl-CoA + acetyl-CoA = a 3-oxoacyl-CoA + CoA [RHEA:21564]
Member: 3-hydroxyacyl-CoA dehydrogenase (EC 1.1.1.35). Genes: UN63_01690 (A0A2P5TR88)
  a (3S)-3-hydroxyacyl-CoA + NAD(+) = a 3-oxoacyl-CoA + NADH + H(+) [RHEA:22432]
